D3ZDG4
Organism: Rattus norvegicus (translated from human by orthology)
Evidence: text mining, prediction, high-throughput screens or automatic expansion of pathway diagrams; not curated as such by hand
Identifier: D3ZDG4

Text-mined or predicted regulation:
- A0A8I5ZMQ8 regulates transcription of D3ZDG4 [PAZAR, DoRothEA confidence D; PMID 21795385]
- Tal1 regulates transcription of D3ZDG4 [PAZAR, DoRothEA confidence D; PMID 21795385]
- Transcription factors without a cited paper, each regulates transcription of D3ZDG4: Egr1, Fos, Zfp263 [PAZAR, DoRothEA confidence D]; Esr2 [ReMap, DoRothEA confidence D]